# Cytoskeleton organisation > microtubular network > alpha-beta-Tubulin heterodimer > component beta-Tubulin

Organism: Allium sativum
Source: MapMan bin assignment (PLAZA 5.0)

Genes assigned to this bin (9):
Asa7G02601, Asa2G06262, Asa2G03757, Asa4G04767, Asa7G02899, Asa4G03643, Asa5G03610, Asa2G05808, Asa7G06434

Identifier: 20.1.1.2
Parent bin: Cytoskeleton organisation > microtubular network > alpha-beta-Tubulin heterodimer
